AMP biosynthesis via salvage pathway in Candidatus Halobonum tyrrellensis G22

Class: Purine metabolism. Proteins placed by automatic annotation (unreviewed entries).

Sub-pathway: AMP from ADP
Step 1 of 1: adenylate kinase (EC 2.7.4.3). Genes: adk (K933_06648, V4J0G4)
  AMP + ATP = 2 ADP [RHEA:12973]
